Organism: Oryza sativa Japonica Group
Source: MapMan bin assignment (MapMan store resource 541)

Genes assigned to this bin (4):
LOC107275809 LOC136356344 LOC4352186 LOC9267337

MapMan bin: Chromatin organisation > nucleosome remodeling > SWI/SNF chromatin remodeling complexes > BAF-type modules > component BRIP
Identifier: 12.4.1.2.4
Parent bin: Chromatin organisation > nucleosome remodeling > SWI/SNF chromatin remodeling complexes > BAF-type modules
